Phosphatidylglycerol biosynthesis in Phytophthora cactorum

Class: Phospholipid metabolism. Proteins placed by automatic annotation (unreviewed entries).

Sub-pathway: phosphatidylglycerol from CDP-diacylglycerol
Step 1 of 2: CDP-diacylglycerol--glycerol-3-phosphate 1-phosphatidyltransferase (EC 2.7.8.5). Genes: PC110_g3558 (A0A329ST83)
  a CDP-1,2-diacyl-sn-glycerol + sn-glycerol 3-phosphate = a 1,2-diacyl-sn-glycero-3-phospho-(1'-sn-glycero-3'-phosphate) + CMP + H(+) [RHEA:12593]
